Coenzyme metabolism > tetrahydrofolate metabolism > tetrahydrofolate (THF) interconversions > 5-formyl-THF cycloligase
Salvia bowleyana, MapMan bin assignment (PLAZA 5.0)

Identifier: 7.5.7.5
Parent bin: Coenzyme metabolism > tetrahydrofolate metabolism > tetrahydrofolate (THF) interconversions

Genes assigned to this bin (1):
- SalBow5G1630
